CMP-3-deoxy-D-manno-octulosonate biosynthesis in Chryseobacterium piscium

Class: Nucleotide-sugar biosynthesis. Proteins placed by automatic annotation (unreviewed entries).

Sub-pathway: CMP-3-deoxy-D-manno-octulosonate from 3-deoxy-D-manno-octulosonate and CTP
Step 1 of 1: 3-deoxy-manno-octulosonate cytidylyltransferase (EC 2.7.7.38). Genes: kdsB (DRF62_14505, A0A3D9BIA2)
  3-deoxy-alpha-D-manno-oct-2-ulosonate + CTP = CMP-3-deoxy-beta-D-manno-octulosonate + diphosphate [RHEA:23448]
